Ligand: col5a2
Organism: Xenopus tropicalis

Receptors in cell-cell communication lists:
- ddr1: listed by ConnectomeDB2025; inferred from the human pair; PMID 9659900
- ddr2: listed by ConnectomeDB2025; inferred from the human pair; PMID 9659900